Organism: Paralysiella testudinis. Proteins placed by automatic annotation (unreviewed entries).

Sub-pathway: 3-deoxy-D-manno-octulosonate from D-ribulose 5-phosphate
Step 2 of 3: 3-deoxy-8-phosphooctulonate synthase (EC 2.5.1.55). Genes: kdsA (JQU52_08155, A0A892ZK67)
  D-arabinose 5-phosphate + phosphoenolpyruvate + H2O = 3-deoxy-alpha-D-manno-2-octulosonate-8-phosphate + phosphate [RHEA:14053]

Pathway: 3-deoxy-D-manno-octulosonate biosynthesis (carbohydrate biosynthesis) in Paralysiella testudinis.
